Organism: Terasakiispira papahanaumokuakeensis. Proteins placed by automatic annotation (unreviewed entries).

Sub-pathway: UDP-N-acetyl-alpha-D-glucosamine from N-acetyl-alpha-D-glucosamine 1-phosphate
Step 1 of 1: UDP-N-acetylglucosamine diphosphorylase (EC 2.7.7.23); glucosamine-1-phosphate N-acetyltransferase (EC 2.3.1.157). Genes: glmU (BFW38_16090, A0A1E2VD86)
  N-acetyl-alpha-D-glucosamine 1-phosphate + UTP + H(+) = UDP-N-acetyl-alpha-D-glucosamine + diphosphate [RHEA:13509]
  alpha-D-glucosamine 1-phosphate + acetyl-CoA = N-acetyl-alpha-D-glucosamine 1-phosphate + CoA + H(+) [RHEA:13725]

Pathway: UDP-N-acetyl-alpha-D-glucosamine biosynthesis (nucleotide-sugar biosynthesis) in Terasakiispira papahanaumokuakeensis.
